Pathway: Aminoacyl-tRNA biosynthesis - Conexibacter woesei
KEGG pathway cwo00970
Organism: Conexibacter woesei (Prokaryotes > Bacteria > Actinomycetota > Conexibacter)
Projected from a reference pathway through KEGG orthologs, so not all of it need apply to this organism.
Class: Genetic Information Processing > Translation

[Reactions]
* L-Tyrosine => L-Tyrosyl-tRNA(Tyr). ATP + L-Tyrosine + tRNA(Tyr) <=> AMP + Diphosphate + L-Tyrosyl-tRNA(Tyr) (R02918, EC 6.1.1.1). Catalysed by tyrosyl-tRNA synthetase: Cwoe_3541.
* L-Alanine => L-Alanyl-tRNA. ATP + L-Alanine + tRNA(Ala) <=> AMP + Diphosphate + L-Alanyl-tRNA (R03038, EC 6.1.1.7). Catalysed by alanyl-tRNA synthetase: Cwoe_3034.
* L-Arginine => L-Arginyl-tRNA(Arg). ATP + L-Arginine + tRNA(Arg) <=> AMP + Diphosphate + L-Arginyl-tRNA(Arg) (R03646, EC 6.1.1.19). Catalysed by arginyl-tRNA synthetase: Cwoe_4517, Cwoe_1004.
* L-Asparaginyl-tRNA(Asn) => L-Aspartyl-tRNA(Asn). L-Asparaginyl-tRNA(Asn) + L-Glutamate + Orthophosphate + ADP <=> L-Aspartyl-tRNA(Asn) + L-Glutamine + ATP + H2O (R04212, EC 6.3.5.6). Catalysed by aspartyl-tRNA(Asn)/glutamyl-tRNA(Gln) amidotransferase subunit A: Cwoe_0575, Cwoe_2027, Cwoe_3585; aspartyl-tRNA(Asn)/glutamyl-tRNA(Gln) amidotransferase subunit B: Cwoe_3584; aspartyl-tRNA(Asn)/glutamyl-tRNA(Gln) amidotransferase subunit C: Cwoe_3586.
* L-Cysteine => L-Cysteinyl-tRNA(Cys). ATP + L-Cysteine + tRNA(Cys) <=> AMP + Diphosphate + L-Cysteinyl-tRNA(Cys) (R03650, EC 6.1.1.16). Catalysed by cysteinyl-tRNA synthetase: Cwoe_1691; cysteinyl-tRNA synthetase, unknown class: Cwoe_2532.
* Glutaminyl-tRNA => L-Glutamyl-tRNA(Gln). Glutaminyl-tRNA + L-Glutamate + Orthophosphate + ADP <=> L-Glutamyl-tRNA(Gln) + L-Glutamine + ATP + H2O (R03905, EC 6.3.5.7). Catalysed by aspartyl-tRNA(Asn)/glutamyl-tRNA(Gln) amidotransferase subunit A: Cwoe_0575, Cwoe_2027, Cwoe_3585; aspartyl-tRNA(Asn)/glutamyl-tRNA(Gln) amidotransferase subunit B: Cwoe_3584; aspartyl-tRNA(Asn)/glutamyl-tRNA(Gln) amidotransferase subunit C: Cwoe_3586.
* Glycine => Glycyl-tRNA(Gly). ATP + Glycine + tRNA(Gly) <=> AMP + Diphosphate + Glycyl-tRNA(Gly) (R03654, EC 6.1.1.14). Catalysed by glycyl-tRNA synthetase: Cwoe_5268.
* L-Histidine => L-Histidyl-tRNA(His). ATP + L-Histidine + tRNA(His) <=> AMP + Diphosphate + L-Histidyl-tRNA(His) (R03655, EC 6.1.1.21). Catalysed by histidyl-tRNA synthetase: Cwoe_3015.
* L-Isoleucine => L-Isoleucyl-tRNA(Ile). ATP + L-Isoleucine + tRNA(Ile) <=> AMP + Diphosphate + L-Isoleucyl-tRNA(Ile) (R03656, EC 6.1.1.5). Catalysed by isoleucyl-tRNA synthetase: Cwoe_5846, Cwoe_4830.
* L-Leucine => L-Leucyl-tRNA. ATP + L-Leucine + tRNA(Leu) <=> AMP + Diphosphate + L-Leucyl-tRNA (R03657, EC 6.1.1.4). Catalysed by leucyl-tRNA synthetase: Cwoe_2829, Cwoe_1538.
* L-Lysine => L-Lysyl-tRNA. ATP + L-Lysine + tRNA(Lys) <=> AMP + Diphosphate + L-Lysyl-tRNA (R03658, EC 6.1.1.6). Catalysed by lysyl-tRNA synthetase, class II: Cwoe_1681, Cwoe_2515.
* L-Methionine => L-Methionyl-tRNA. ATP + L-Methionine + tRNA(Met) <=> AMP + Diphosphate + L-Methionyl-tRNA (R03659, EC 6.1.1.10). Catalysed by methionyl-tRNA synthetase: Cwoe_5259.
* L-Methionyl-tRNA + 10-Formyltetrahydrofolate <=> Tetrahydrofolate + N-Formylmethionyl-tRNA (R03940, EC 2.1.2.9). Catalysed by methionyl-tRNA formyltransferase: Cwoe_3725.
* L-Phenylalanine => L-Phenylalanyl-tRNA(Phe). ATP + L-Phenylalanine + tRNA(Phe) <=> AMP + Diphosphate + L-Phenylalanyl-tRNA(Phe) (R03660, EC 6.1.1.20). Catalysed by phenylalanyl-tRNA synthetase alpha chain: Cwoe_3617; phenylalanyl-tRNA synthetase beta chain: Cwoe_3616.
* L-Proline => L-Prolyl-tRNA(Pro). ATP + L-Proline + tRNA(Pro) <=> AMP + Diphosphate + L-Prolyl-tRNA(Pro) (R03661, EC 6.1.1.15). Catalysed by prolyl-tRNA synthetase: Cwoe_3494.
* L-Serine => L-Seryl-tRNA(Ser). ATP + L-Serine + tRNA(Ser) <=> AMP + Diphosphate + L-Seryl-tRNA(Ser) (R03662, EC 6.1.1.11). Catalysed by seryl-tRNA synthetase: Cwoe_1145.
* L-Threonine => L-Threonyl-tRNA(Thr). ATP + L-Threonine + tRNA(Thr) <=> AMP + Diphosphate + L-Threonyl-tRNA(Thr) (R03663, EC 6.1.1.3). Catalysed by threonyl-tRNA synthetase: Cwoe_3623.
* L-Tryptophan => L-Tryptophanyl-tRNA(Trp). ATP + L-Tryptophan + tRNA(Trp) <=> AMP + Diphosphate + L-Tryptophanyl-tRNA(Trp) (R03664, EC 6.1.1.2). Catalysed by tryptophanyl-tRNA synthetase: Cwoe_3749.
* L-Valine => L-Valyl-tRNA(Val). ATP + L-Valine + tRNA(Val) <=> AMP + Diphosphate + L-Valyl-tRNA(Val) (R03665, EC 6.1.1.9). Catalysed by valyl-tRNA synthetase: Cwoe_2652.
* L-Aspartate => L-Aspartyl-tRNA(Asp). tRNA(Asp) + L-Aspartate + ATP <=> L-Aspartyl-tRNA(Asp) + Diphosphate + AMP (R05577, EC 6.1.1.12). Catalysed by aspartyl-tRNA synthetase: Cwoe_3016.
* L-Glutamate => L-Glutamyl-tRNA(Glu). tRNA(Glu) + L-Glutamate + ATP <=> L-Glutamyl-tRNA(Glu) + Diphosphate + AMP (R05578, EC 6.1.1.17). Catalysed by glutamyl-tRNA synthetase: Cwoe_3604, Cwoe_4726.
* L-Serine => L-Seryl-tRNA(Sec). ATP + L-Serine + tRNA(Sec) <=> AMP + Diphosphate + L-Seryl-tRNA(Sec) (R08218, EC 6.1.1.11). Catalysed by seryl-tRNA synthetase: Cwoe_1145.

[Other genes on the map]
* Cwoe_R0016: tRNA-Ala [K14218]
* Cwoe_R0001: tRNA-Ala [K14218]
* Cwoe_R0002: tRNA-Ala [K14218]
* Cwoe_R0049: tRNA-Arg [K14219]
* Cwoe_R0021: tRNA-Arg [K14219]
* Cwoe_R0010: tRNA-Arg [K14219]
* Cwoe_R0007: tRNA-Arg [K14219]
* Cwoe_R0019: tRNA-Asn [K14220]
* Cwoe_R0006: tRNA-Asp [K14221]
* Cwoe_R0025: tRNA-Cys [K14222]
* Cwoe_R0017: tRNA-Gln [K14223]
* Cwoe_R0041: tRNA-Gln [K14223]
* Cwoe_R0004: tRNA-Glu [K14224]
* Cwoe_R0028: tRNA-Glu [K14224]
* Cwoe_R0027: tRNA-Gly [K14225]
* Cwoe_R0037: tRNA-Gly [K14225]
* Cwoe_R0031: tRNA-Gly [K14225]
* Cwoe_R0015: tRNA-His [K14226]
* Cwoe_R0051: tRNA-Ile [K14227]
* Cwoe_R0034: tRNA-Leu [K14228]
* Cwoe_R0036: tRNA-Leu [K14228]
* Cwoe_R0029: tRNA-Leu [K14228]
* Cwoe_R0040: tRNA-Leu [K14228]
* Cwoe_R0033: tRNA-Leu [K14228]
* Cwoe_R0050: tRNA-Lys [K14229]
* Cwoe_R0003: tRNA-Lys [K14229]
* Cwoe_R0020: tRNA-Met [K14230]
* Cwoe_R0039: tRNA-Met [K14230]
* Cwoe_R0018: tRNA-Met [K14230]
* Cwoe_R0048: tRNA-Phe [K14231]
* Cwoe_R0012: tRNA-Pro [K14232]
* Cwoe_R0030: tRNA-Pro [K14232]
* Cwoe_R0014: tRNA-Pro [K14232]
* Cwoe_R0008: tRNA-Ser [K14233]
* Cwoe_R0044: tRNA-Ser [K14233]
* Cwoe_R0045: tRNA-Ser [K14233]
* Cwoe_R0009: tRNA-Ser [K14233]
* Cwoe_R0011: tRNA-Thr [K14234]
* Cwoe_R0047: tRNA-Thr [K14234]
* Cwoe_R0013: tRNA-Thr [K14234]
* Cwoe_R0032: tRNA-Trp [K14235]
* Cwoe_R0046: tRNA-Tyr [K14236]
* Cwoe_R0005: tRNA-Val [K14237]
* Cwoe_R0026: tRNA-Val [K14237]
* Cwoe_R0043: tRNA-Val [K14237]
